L-lysine degradation via saccharopine pathway in Neisseria wadsworthii 9715

Class: Amino-acid degradation. Proteins placed by automatic annotation (unreviewed entries).

Sub-pathway: glutaryl-CoA from L-lysine
Step 6 of 6: dihydrolipoyllysine-residue succinyltransferase (EC 2.3.1.61). Genes: sucB (HMPREF9370_1848, G4CRY8)
  N(6)-[(R)-dihydrolipoyl]-L-lysyl-[protein] + succinyl-CoA = N(6)-[(R)-S(8)-succinyldihydrolipoyl]-L-lysyl-[protein] + CoA [RHEA:15213]
